Folate transport and metabolism - Cuculus canorus (common cuckoo)
KEGG pathway cuca04981
Organism: Cuculus canorus (common cuckoo) (Eukaryotes > Animals > Birds > other Neoaves)
Derived from the reference map by orthology, which does not show that the pathway is active here.
Only part of this genome's gene assignments is listed here.
Class: Organismal Systems > Digestive system

Genes
* DHFR (104058734): dihydrofolate reductase [K00287; EC 1.5.1.3]
* MTHFD1 (104062339): C-1-tetrahydrofolate synthase, cytoplasmic [K00288; EC 1.5.1.5, 3.5.4.9, 6.3.4.3]
* 104064002: betaine--homocysteine S-methyltransferase 1 [K00544; EC 2.1.1.5]
* MTR (104060354): methionine synthase [K00548; EC 2.1.1.13]
* TYMS (104063002): thymidylate synthase [K00560; EC 2.1.1.45]
* SHMT1 (104060391): serine hydroxymethyltransferase, cytosolic [K00600; EC 2.1.2.1]
* SHMT2 (104063983): serine hydroxymethyltransferase, mitochondrial [K00600; EC 2.1.2.1]
* FPGS (104066890): folylpolyglutamate synthase, mitochondrial isoform X1 [K01930; EC 6.3.2.17]
* MTHFS (104059987): 5-formyltetrahydrofolate cyclo-ligase [K01934; EC 6.3.3.2]
* 104065623: solute carrier organic anion transporter family, member 1B [K05043]
* 104058772: multidrug resistance-associated protein 1 isoform X1 [K05665; EC 7.6.2.3]
* ABCC2 (104059739): ATP-binding cassette, subfamily C (CFTR/MRP), member 2 [K05666]
* ABCC3 (104061932): ATP-binding cassette, subfamily C (CFTR/MRP), member 3 [K05667]
* ABCC5 (104057821): ATP-binding cassette, subfamily C (CFTR/MRP), member 5 [K05668]
* ABCC4 (104054874): ATP-binding cassette, subfamily C (CFTR/MRP), member 4 [K05673]
* ABCG2 (104058070): broad substrate specificity ATP-binding cassette transporter ABCG2 isoform X2 [K05681]
* 104067899: broad substrate specificity ATP-binding cassette transporter ABCG2-like [K05681]
* 104056107: folate receptor [K13649]
* SLCO2B1 (104064104): solute carrier organic anion transporter family, member 2B [K14352]
* 104064197: putative N-acetylated-alpha-linked acidic dipeptidase isoform X1 [K14592; EC 3.4.17.21]
* SLC19A1 (104064571): solute carrier family 19 (folate transporter), member 1 [K14609]
* SLC46A1 (104058710): MFS transporter, PCFT/HCP family, solute carrier family 46 (folate transporter), member 1 [K14613]
* MTHFR (104060557): methylenetetrahydrofolate reductase (NADPH) isoform X1 [K25004; EC 1.5.1.53]
